Organism: Roseovarius indicus. Proteins placed by automatic annotation (unreviewed entries).

Member: apolipoprotein N-acyltransferase (EC 2.3.1.269). Genes: lnt (XM52_27195, A0A0T5NZ49), lnt (XM52_05650, A0A0T5PD10)
  N-terminal S-1,2-diacyl-sn-glyceryl-L-cysteinyl-[lipoprotein] + a glycerophospholipid = N-acyl-S-1,2-diacyl-sn-glyceryl-L-cysteinyl-[lipoprotein] + a 2-acyl-sn-glycero-3-phospholipid + H(+) [RHEA:48228]

Pathway: lipoprotein biosynthesis (N-acyl transfer) (protein modification) in Roseovarius indicus.
